NAD(+) biosynthesis in Limosilactobacillus rudii

Class: Cofactor biosynthesis. Proteins placed by automatic annotation (unreviewed entries).

Sub-pathway: nicotinate D-ribonucleotide from nicotinate
Step 1 of 1: nicotinate phosphoribosyltransferase (EC 6.3.4.21). Genes: H5S09_11105 (A0A7W3UMT9)
  5-phospho-alpha-D-ribose 1-diphosphate + nicotinate + ATP + H2O = nicotinate beta-D-ribonucleotide + ADP + phosphate + diphosphate [RHEA:36163]

Sub-pathway: deamido-NAD(+) from nicotinate D-ribonucleotide
Step 1 of 1: nicotinate-nucleotide adenylyltransferase (EC 2.7.7.18). Genes: nadD (H5S09_00250, A0A7W3UIY8)
  nicotinate beta-D-ribonucleotide + ATP + H(+) = deamido-NAD(+) + diphosphate [RHEA:22860]

Sub-pathway: NAD(+) from deamido-NAD(+) (ammonia route)
Step 1 of 1: NAD(+) synthase (EC 6.3.1.5). Genes: nadE (H5S09_11100, A0A7W3UMV1)
  deamido-NAD(+) + NH4(+) + ATP = AMP + diphosphate + NAD(+) + H(+) [RHEA:21188]
